# Homologous recombination - Andrographis paniculata
KEGG pathway apan03440
Organism: Andrographis paniculata (Eukaryotes > Plants > Eudicots > Acanthus family)
Projected from a reference pathway through KEGG orthologs, so not all of it need apply to this organism.
Class: Genetic Information Processing > Replication and repair

Homologous recombination (HR) is essential for the accurate repair of DNA double-strand breaks (DSBs), potentially lethal lesions. HR takes place in the late S-G2 phase of the cell cycle and involves the generation of a single-stranded region of DNA, followed by strand invasion, formation of a Holliday junction, DNA synthesis using the intact strand as a template, branch migration and resolution. It is investigated that RecA/Rad51 family proteins play a central role. The breast cancer susceptibility protein Brca2 and the RecQ helicase BLM (Bloom syndrome mutated) are tumor suppressors that maintain genome integrity, at least in part, through HR.

## Interactions and regulation (reference wiring, genes placed by orthology)
Key: -> activation, -| inhibition, => induced expression, =| repressed expression, --- binding, -+- dissociation, ..> indirect effect, -/- lost interaction, ... state change.
127249229 [RAD50] --- 127251046 [MRE11]
127249229 [RAD50] is linked to 127239391 [NBN] (relation type not given)
127256855 [BRIP1] --- 127243110 [TOPBP1]/127246914 [TOPBP1]
127255914 [BABAM]/127265675 [BABAM] --- 127257552 [BRE]; 127243659 [BRCC3]/127266073 [BRCC3]
127259392 [BRCA2] --- 127246008 [SHFM1]

## Genes
127259240: single-stranded DNA-binding protein, mitochondrial [K03111]
127240009: DNA repair protein recA homolog 3, mitochondrial-like [K03553]
127250000: DNA repair protein recA homolog 1, chloroplastic [K03553]
127251437: DNA repair protein recA homolog 3, mitochondrial-like isoform X1 [K03553]
127254304: DNA polymerase I B, chloroplastic/mitochondrial-like [K02335; EC 2.7.7.7]
127245419: ATP-dependent DNA helicase homolog RECG, chloroplastic isoform X1 [K03655; EC 5.6.2.4]
127249229: DNA repair protein RAD50 [K10866; EC 3.6.-.-]
127251046: double-strand break repair protein MRE11 isoform X1 [K10865]
127239391: nibrin homolog isoform X1 [K10867]
127259341: serine/threonine-protein kinase ATM isoform X1 [K04728; EC 2.7.11.1]
127247670: protein BREAST CANCER SUSCEPTIBILITY 1 homolog [K10683]
127258986: BRCA1-associated RING domain protein 1 isoform X1 [K10683]
127256855: uncharacterized protein LOC127256855 [K15362; EC 5.6.2.3]
127243110: BRCT domain-containing protein At4g02110 [K10728]
127246914: uncharacterized protein LOC127246914 isoform X1 [K10728]
127255914: uncharacterized protein LOC127255914 [K20776]
127265675: uncharacterized protein LOC127265675 [K20776]
127257552: uncharacterized protein LOC127257552 [K12173]
127243659: uncharacterized protein LOC127243659 [K11864; EC 3.4.19.-]
127266073: uncharacterized protein LOC127266073 [K11864; EC 3.4.19.-]
127259392: protein BREAST CANCER SUSCEPTIBILITY 2 homolog B-like [K08775]
127246008: protein DELETION OF SUV3 SUPPRESSOR 1(I)-like [K10881]
127241010: replication protein
127251682: replication protein
127255519: replication protein
127263039: replication protein
127263556: replication protein
127265573: replication protein
127264954: replication protein [K10740]
127263774: DNA repair protein RAD51 homolog [K04482]
127259243: DNA repair protein RAD51 homolog 2 isoform X1 [K10869]
127260773: DNA repair protein RAD51 homolog 3 [K10870]
127239207: DNA repair protein RAD51 homolog 4 isoform X1 [K10871]
127256949: DNA repair protein XRCC2 homolog isoform X1 [K10879]
127252525: DNA repair protein XRCC3 homolog [K10880]
127240875: LOW QUALITY PROTEIN: SNF2 domain-containing protein CLASSY 3-like [K10875; EC 5.6.2.-]
127247327: protein CHROMATIN REMODELING 35-like [K10875; EC 5.6.2.-]
127247344: protein CHROMATIN REMODELING 35-like [K10875; EC 5.6.2.-]
127254583: protein CHROMATIN REMODELING 25 isoform X1 [K10875; EC 5.6.2.-]
127255110: LOW QUALITY PROTEIN: SNF2 domain-containing protein CLASSY 3-like [K10875; EC 5.6.2.-]
127257263: protein CHROMATIN REMODELING 35-like [K10875; EC 5.6.2.-]
127257264: protein CHROMATIN REMODELING 35-like [K10875; EC 5.6.2.-]
127257267: protein CHROMATIN REMODELING 35-like [K10875; EC 5.6.2.-]
127259422: SNF2 domain-containing protein CLASSY 1-like [K10875; EC 5.6.2.-]
127262316: protein CHROMATIN REMODELING 35 [K10875; EC 5.6.2.-]
127248381: DNA polymerase delta catalytic subunit [K02327; EC 2.7.7.7]
127260062: DNA polymerase delta small subunit isoform X1 [K02328]
127248133: uncharacterized protein LOC127248133 [K03504]
127251199: uncharacterized protein LOC127251199 [K03505]
127239986: ATP-dependent DNA helicase Q-like 3 [K10901; EC 5.6.2.4]
127261980: ATP-dependent DNA helicase Q-like 4A [K10901; EC 5.6.2.4]
127242622: DNA topoisomerase 3-beta isoform X1 [K03165; EC 5.6.2.1]
127258340: DNA topoisomerase 3-alpha isoform X1 [K03165; EC 5.6.2.1]
127260713: crossover junction endonuclease MUS81 isoform X1 [K08991; EC 3.1.22.-]
127240340: crossover junction endonuclease EME1B-like [K10882; EC 3.1.22.-]
